MapMan bin: DNA damage response > DNA-protein crosslink (DPC) repair
Species: Glycine max
Database: MapMan bin assignment (MapMan store resource 533)
Identifier: 14.10
Parent bin: DNA damage response
Child terms with annotated genes: DNA damage response > DNA-protein crosslink (DPC) repair > tyrosyl-DNA phosphodiesterase (TDP1) (1); DNA damage response > DNA-protein crosslink (DPC) repair > protein component peptidase (WSS1a) (1)

DNA damage response > DNA-protein crosslink (DPC) repair > tyrosyl-DNA phosphodiesterase (TDP1) (1):
LOC100793746

DNA damage response > DNA-protein crosslink (DPC) repair > protein component peptidase (WSS1a) (1):
LOC100795976
